UDP-N-acetyl-D-glucosamine biosynthesis I in Cladosiphon okamuranus
Subsystem of cokagem C.okamuranus carotenoid curated, a genome-scale metabolic model of Cladosiphon okamuranus. It holds 4 reactions and 10 genes.

- D-glucosamine 1-phosphate + acetyl-CoA → CoA + H+ + N-acetyl-α-D-glucosamine 1-phosphate in the cytosol. glucosamine-1-phosphate acetyltransferase, encoded by (g5539.t1) or (g5539.t3) or (g5539.t2).
- N-acetyl-α-D-glucosamine 1-phosphate + UTP + H+ → diphosphate + UDP-N-acetyl-α-D-glucosamine in the cytosol. N-acetylglucosamine-1-phosphate uridyltransferase, encoded by (g5539.t1) or (g5539.t3) or (g5539.t2) or (g16260.t1).
- D-glucopyranose 6-phosphate ⇌ β-D-fructofuranose 6-phosphate in the cytosol. glucose-6-phosphate isomerase, encoded by (g12635.t1) or (g14866.t1) or (g18777.t1).
- β-D-fructofuranose 6-phosphate + L-glutamine ⇌ D-glucosamine 6-phosphate + L-glutamate in the cytosol. L-glutamine:D-fructose-6-phosphate aminotransferase, encoded by (g7133.t1) or (g5909.t1) or (g11983.t1).

Genes: g5539.t1, g5539.t3, g5539.t2, g7133.t1, g5909.t1, g11983.t1, g16260.t1, g12635.t1, g14866.t1, g18777.t1